Pantothenate/CoA biosynthesis in Anaerococcus prevotii DSM 20548

Genome GCF_000024105.1 (Tissierellia); 6 of 13 orthologous groups present.

- PanE, Ketopantoate reductase (COG1893; EC 1.1.1.169): APRE_RS00540 (WP_012803577.1, 307 aa)
- PanD, Aspartate 1-decarboxylase (COG0853; EC 4.1.1.11): APRE_RS00605 (WP_012803589.1, 127 aa)
- PanC, Pantothenate synthetase (pantoate--beta-alanine ligase, AMP-forming) (COG0414; EC 6.3.2.1): APRE_RS00600 (WP_012803588.1, 279 aa)
- CoaBC, Phosphopantothenoylcysteine synthetase (COG0452; EC 4.1.1.36;EC 6.3.2.5): APRE_RS04905 (WP_015777891.1, 390 aa)
- CoaD, Phosphopantetheine adenylyltransferase (COG0669; EC 2.7.7.3): APRE_RS05295 (WP_015777968.1, 160 aa)
- CoaE, Dephospho-CoA kinase (COG0237; EC 2.7.1.24): APRE_RS06740 (WP_015778251.1, 200 aa)
Not found in this genome: PanB (COG0413), GadA (COG0076), aPPS (COG1701), CoaA (COG1072), PanK (COG5146), PoK (COG1829), CAB4 (COG1019)
